Carbon fixation in photosynthetic organisms - Pseudomonas rhizophila
KEGG pathway prhz00710
Organism: Pseudomonas rhizophila (Prokaryotes > Bacteria > other Gammaproteobacteria > Pseudomonas)
The steps and any description are KEGG's general ones. This genome's genes are matched to them by orthology.
Class: Metabolism > Energy metabolism

[Reductive pentose phosphate cycle (Calvin cycle) (module M00165, partly present)]
(1) CO2 + D-Ribulose 1,5-bisphosphate => 3-Phospho-D-glycerate. Reaction R00024. No gene is listed for this step.
(2) 3-Phospho-D-glycerate => 3-Phospho-D-glyceroyl phosphate. ATP + 3-Phospho-D-glycerate <=> ADP + 3-Phospho-D-glyceroyl phosphate (R01512, EC 2.7.2.3). Catalysed by phosphoglycerate kinase: pgk (CRX69_24485).
(3) 3-Phospho-D-glyceroyl phosphate => D-Glyceraldehyde 3-phosphate. D-Glyceraldehyde 3-phosphate + Orthophosphate + NAD+ <=> 3-Phospho-D-glyceroyl phosphate + NADH + H+ (R01061, EC 1.2.1.12). Catalysed by glyceraldehyde 3-phosphate dehydrogenase (phosphorylating): gap (CRX69_04555), CRX69_22110.
(4) D-Glyceraldehyde 3-phosphate <=> Glycerone phosphate (R01015, EC 5.3.1.1). Catalysed by triosephosphate isomerase (TIM): CRX69_08080.
(5) D-Glyceraldehyde 3-phosphate + Glycerone phosphate => D-Fructose 1,6-bisphosphate. D-Fructose 1,6-bisphosphate <=> Glycerone phosphate + D-Glyceraldehyde 3-phosphate (R01068, EC 4.1.2.13). Catalysed by fructose-bisphosphate aldolase, class II: fba (CRX69_24470).
(6) D-Fructose 1,6-bisphosphate => D-Fructose 6-phosphate. D-Fructose 1,6-bisphosphate + H2O <=> D-Fructose 6-phosphate + Orthophosphate (R00762, EC 3.1.3.11). Catalysed by fructose-1,6-bisphosphatase I: CRX69_24785.
(7) D-Fructose 6-phosphate + D-Glyceraldehyde 3-phosphate <=> D-Erythrose 4-phosphate + D-Xylulose 5-phosphate (R01067, EC 2.2.1.1). Catalysed by transketolase: tkt (CRX69_24495).
(8) D-Erythrose 4-phosphate + Glycerone phosphate => Sedoheptulose 1,7-bisphosphate. Sedoheptulose 1,7-bisphosphate <=> Glycerone phosphate + D-Erythrose 4-phosphate (R01829, EC 4.1.2.13). Catalysed by fructose-bisphosphate aldolase, class II: fba.
(9) From the product of step 7: D-Erythrose 4-phosphate + D-Fructose 6-phosphate => Sedoheptulose 7-phosphate + D-Glyceraldehyde 3-phosphate. Sedoheptulose 7-phosphate + D-Glyceraldehyde 3-phosphate <=> D-Erythrose 4-phosphate + D-Fructose 6-phosphate (R08575, EC 2.2.1.2). Catalysed by transaldolase: tal (CRX69_22020).
(10) From the product of step 8: Sedoheptulose 1,7-bisphosphate => Sedoheptulose 7-phosphate. Reaction R01845. No gene is listed for this step.
(11) Sedoheptulose 7-phosphate + D-Glyceraldehyde 3-phosphate <=> D-Ribose 5-phosphate + D-Xylulose 5-phosphate (R01641, EC 2.2.1.1). Catalysed by transketolase: tkt.
(12) D-Ribose 5-phosphate <=> D-Ribulose 5-phosphate (R01056, EC 5.3.1.6). Catalysed by ribose 5-phosphate isomerase A: CRX69_25410.
(13) From the product of step 11: D-Xylulose 5-phosphate => D-Ribulose 5-phosphate. D-Ribulose 5-phosphate <=> D-Xylulose 5-phosphate (R01529, EC 5.1.3.1). Catalysed by ribulose-phosphate 3-epimerase: CRX69_23800.
(14) D-Ribulose 5-phosphate => D-Ribulose 1,5-bisphosphate. Reaction R01523. No gene is listed for this step.

[C4-dicarboxylic acid cycle, phosphoenolpyruvate carboxykinase type (module M00170, partly present)]
(1) Phosphoenolpyruvate => Oxaloacetate. Orthophosphate + Oxaloacetate <=> H2O + Phosphoenolpyruvate + CO2 (R00345, EC 4.1.1.31). Catalysed by phosphoenolpyruvate carboxylase: CRX69_03565.
(2) Oxaloacetate <=> L-Aspartate. Reaction R00355. No gene is listed for this step.
(3) L-Aspartate <=> Oxaloacetate. Reaction R00355. No gene is listed for this step.
(4) Oxaloacetate => Phosphoenolpyruvate. ATP + Oxaloacetate <=> ADP + Phosphoenolpyruvate + CO2 (R00341, EC 4.1.1.49). Catalysed by phosphoenolpyruvate carboxykinase (ATP): CRX69_25240.

[Further reactions]
- (S)-Malate <=> Pyruvate + CO2. (S)-Malate + NADP+ <=> Pyruvate + CO2 + NADPH + H+ (R00216, EC 1.1.1.40). Catalysed by malate dehydrogenase (oxaloacetate-decarboxylating)(NADP+): CRX69_01320.
